# Col12a1
Organism: Rattus norvegicus (translated from human by orthology)
Identifier: A0A0G2KAJ7

Regulation collected from pathway and interaction resources:
A0A0G2JSI8 regulates transcription of Col12a1 [HTRIdb; PMID 20610535]
Foxp3 regulates transcription of Col12a1 [HTRIdb; PMID 20554955]